Pathway: Vancomycin resistance - Thermocrinis albus
KEGG pathway tal01502
Organism: Thermocrinis albus (Prokaryotes > Bacteria > Aquificota > Thermocrinis)
Derived from the reference map by orthology, which does not show that the pathway is active here.
Class: Human Diseases > Drug resistance: antimicrobial

Vancomycin (VCM) is a glycopeptide antibiotic agent that inhibits the synthesis of peptidolgycan in the production of bacterial cell walls. It is active in most Gram-positive bacteria and acts by binding to the D-Ala-D-Ala C-terminus of pentapeptide, thus blocking the addition of subunits to the peptidoglycan backbone. The resistance to VCM was first described among enterococci in the late 1980s in Europe. Subsequently, vancomycin-resistant enteococci (VRE) have been observed in many countries. The genes encoding resistance are carried on plasmids that can tranfer themselves from cell to cell and on tranponsons that can jump from plamids to the chromosome. Up to now, at least six resistance operon types are characterized, namely VanA, VanB, VanC, VanD, VanE and VanG. The VanA and VanB operons are detected on plasmids or in the chromosome, whereas the rest are found in the chromosome. In addition, Streptomyces, which is non-pathogenic, non-glycopeptide-producing actinomycete, also shows high-level resistance to VCM. In Streptomyces, novel genes (vanK and vanJ) are characterized with no counterparts found in the resistance clusters of pathogenic bacteria. The expression of vancomycin resistance pathway is induced by the VanS-VanR two component system, and D-Ala-D-Lac or D-Ala-D-Ser dipsipeptides are formed in place of D-Ala-D-Ala dipeptide. Thus, VCM cannot bind to pentadepsipeptide[D-Lac] or pentadepsipeptide[D-Ser]. The D-Ala-D-Lac variation shows high levels of resistance to VCM, especially in VanA type, wheras the D-Ala-D-Ser variation shows low levels of resistance. The modified pepidoglycan can interact with cross-linking enzymes (PBPs), thus cell wall is successfully formed.

Genes
Thal_0387: D-alanine/D-alanine ligase [K01921; EC 6.3.2.4]
Thal_0333: alanine racemase [K01775; EC 5.1.1.1]
Thal_0275: UDP-N-acetylmuramoylalanyl-D-glutamyl-2,6-diamin opimelate/D-alanyl-D-alanylligase [K01929; EC 6.3.2.10]
Thal_0870: phospho-N-acetylmuramoyl-pentapeptide-transferas e [K01000; EC 2.7.8.13]
Thal_1204: UDP-N-acetylglucosamine--N-acetylmuramyl-(pentapeptide) pyrophosphoryl-undecaprenol N-acetylglucosamine transferase [K02563; EC 2.4.1.227]
